1,6-anhydro-N-acetylmuramate degradation in Bacillus oleivorans

Class: Amino-sugar metabolism. Proteins placed by automatic annotation (unreviewed entries).

Member: anhydro-N-acetylmuramic acid kinase (EC 2.7.1.170). Genes: anmK (SAMN05877753_108152, A0A285D455)
  1,6-anhydro-N-acetyl-beta-muramate + ATP + H2O = N-acetyl-D-muramate 6-phosphate + ADP + H(+) [RHEA:24952]
